Pathway: Glycosphingolipid biosynthesis - globo and isoglobo series - Coccomyxa subellipsoidea
KEGG pathway csl00603
Organism: Coccomyxa subellipsoidea (Eukaryotes > Plants > Green algae > Trebouxiophyceae)
Genes are placed on KEGG's reference pathway by orthology. The organism may not use every step.
Class: Metabolism > Glycan biosynthesis and metabolism

[Reactions]
Globotriaosylceramide => Lactosylceramide. H2O + Globotriaosylceramide <=> D-Galactose + Lactosylceramide (R05961, EC 3.2.1.22). Catalysed by alpha-galactosidase: COCSUDRAFT_16109, COCSUDRAFT_16143, COCSUDRAFT_17318, COCSUDRAFT_27646.
Globoside => Globotriaosylceramide. H2O + Globoside <=> N-Acetyl-D-galactosamine + Globotriaosylceramide (R05963, EC 3.2.1.52). Catalysed by hexosaminidase: COCSUDRAFT_36427.
